Streptococcus dysgalactiae subsp. equisimilis MGCS35730

Carbohydrate-active enzymes of this genome, by CAZy family (locus or protein name [GenBank protein]).
Taxonomy ID: 119602
Lineage: cellular organisms; Bacteria; Bacillati; Bacillota; Bacilli; Lactobacillales; Streptococcaceae; Streptococcus; Streptococcus dysgalactiae group; Streptococcus dysgalactiae
Glycoside Hydrolases (GH) in 32 proteins; GlycosylTransferases (GT) in 16 proteins; Polysaccharide Lyases (PL) in 2 proteins; Carbohydrate Esterases (CE) in 2 proteins; Carbohydrate-Binding Modules (CBM) in 8 proteins

GH1 (3): ABVA71_03160 [XHX03957.1]; ABVA71_07705 [XHX02969.1]; ABVA71_06385 [XHX02714.1]
GH2 (2): ABVA71_07655 [XHX02959.1]; ABVA71_06785 (UidA) [XHX02790.1]
GH3 (1): ABVA71_06750 [XHX02783.1]
GH13 (5): ABVA71_09815 (TreC) [XHX03350.1]; ABVA71_01830 [XHX03724.1]; ABVA71_02980 [XHX03924.1]; ABVA71_01310 (DexB) [XHX03635.1]; ABVA71_08865 [XHX03177.1]
GH23 (1): ABVA71_04725 [XHX04256.1]
GH25 (1): ABVA71_03330 [XHX03991.1]
GH32 (1): ABVA71_08730 [XHX03150.1]
GH35 (1): ABVA71_03630 [XHX04047.1]
GH38 (1): ABVA71_07725 [XHX02973.1]
GH73 (3): ABVA71_04300 [XHX04175.1]; ABVA71_04295 [XHX04174.1]; ABVA71_08525 [XHX03113.1]
GH77 (1): ABVA71_06245 (MalQ) [XHX02688.1]
GH84 (1): ABVA71_07710 [XHX02970.1]
GH88 (1): ABVA71_03480 [XHX04019.1]
GH92 (1): ABVA71_07695 [XHX02967.1]
GH125 (1): ABVA71_07720 [XHX02972.1]
GHnc (4): ABVA71_01575 [XHX03685.1]; ABVA71_08690 [XHX03142.1]; ABVA71_10210 [XHX03421.1]; ABVA71_04820 [XHX04273.1]
GT2 (4): ABVA71_04020 [XHX04120.1]; ABVA71_03995 [XHX04115.1]; ABVA71_04010 [XHX04118.1]; ABVA71_02950 [XHX03919.1]
GT4 (4): ABVA71_02990 [XHX03926.1]; ABVA71_02985 [XHX03925.1]; ABVA71_03990 (Cps2T) [XHX04114.1]; ABVA71_04035 [XHX04123.1]
GT5 (1): ABVA71_03835 (GlgA) [XHX04085.1]
GT28 (1): ABVA71_07300 [XHX02893.1]
GT35 (1): ABVA71_06240 (GlgP) [XHX02687.1]
GT51 (3): ABVA71_08005 (Pbp1A) [XHX03014.1]; ABVA71_00765 (Pbp1B) [XHX03537.1]; ABVA71_09665 (Pbp2A) [XHX03323.1]
GT119 (2): ABVA71_03715 [XHX04062.1]; ABVA71_03365 [XHX03998.1]
PL12 (1): ABVA71_03460 [XHX04015.1]
CE4 (1): ABVA71_06855 [XHX02804.1]
CE9 (1): ABVA71_08175 (NagA) [XHX03047.1]
CBM34+GH13 (1): ABVA71_06295 [XHX02698.1]
CBM41+CBM41+CBM48+GH13 (1): ABVA71_01315 [XHX03636.1]
CBM41+CBM48+GH13 (1): ABVA71_03815 (PulA) [XHX04386.1]
CBM48+GH13 (1): ABVA71_03820 (GlgB) [XHX04082.1]
CBM50 (1): ABVA71_02715 [XHX03886.1]
CBM70+PL8 (1): ABVA71_03510 [XHX04025.1]